Oxidoreductases: acting on the CH-OH group of donors (EC 1.1) in the metabolic network seed_Seed272623_1 of Lactococcus lactis subsp. lactis (strain IL1403) (Streptococcus lactis)

- glycerol:NAD+ 2-oxidoreductase (rxn00762): NADH + H(+) + dihydroxyacetone <=> NAD(+) + glycerol [cytoplasm]. Genes: peg.1598. EC 1.1.1.6
- glycolate:NADP+ oxidoreductase (rxn00324): NADP(+) + glycolate <=> NADPH + H(+) + glyoxylate [cytoplasm]. EC 1.1.1.79
- 6-phospho-D-gluconate:NADP+ 2-oxidoreductase (decarboxylating) (rxn01115): NADP(+) + 6-phospho-D-gluconate => NADPH + CO2 + D-ribulose 5-phosphate [cytoplasm]. Genes: peg.637 or peg.2240. EC 1.1.1.44
- (R)-Glycerate:NAD+ oxidoreductase (rxn01280): (R)-glycerate + NAD(+) <=> NADH + H(+) + 2-hydroxy-3-oxopropanoate [cytoplasm]. Genes: peg.2270. EC 1.1.1.60
- L-homoserine:NADP+ oxidoreductase (rxn01302): NADP(+) + L-homoserine <=> NADPH + H(+) + L-aspartate 4-semialdehyde [cytoplasm]. Genes: peg.1193. EC 1.1.1.3
- L-Homoserine:NAD+ oxidoreductase (rxn01301): NADH + H(+) + L-aspartate 4-semialdehyde <=> NAD(+) + L-homoserine [cytoplasm]. Genes: peg.1193. EC 1.1.1.3
- 3-Isopropylmalate:NAD+ oxidoreductase (rxn03062): NADH + (2S)-2-isopropyl-3-oxosuccinate + H(+) <=> NAD(+) + (2R,3S)-3-isopropylmalate [cytoplasm]. Genes: peg.1253. EC 1.1.1.85
- (R)-2,3-Dihydroxy-3-methylbutanoate:NADP+ oxidoreductase (isomerizing) (rxn03068): NADP(+) + (2R)-2,3-dihydroxy-3-methylbutanoate <=> NADPH + 3-hydroxy-3-methyl-2-oxobutanoate + H(+) [cytoplasm]. Genes: peg.1261. EC 1.1.1.86
- (S)-Lactate:NAD+ oxidoreductase (rxn00499): NADH + H(+) + pyruvate <=> NAD(+) + (S)-lactate [cytoplasm]. Genes: peg.1160 or peg.1366 or peg.2336 or peg.384. EC 1.1.1.27
- R01652 (rxn01208): (2S)-2-isopropyl-3-oxosuccinate + H(+) => CO2 + 4-methyl-2-oxopentanoate [cytoplasm]. EC 1.1.1.85
- 3-Phospho-D-glycerate:NAD+ 2-oxidoreductase (rxn01101): NADH + H(+) + 3-phosphooxypyruvate <=> NAD(+) + (2R)-3-phosphoglycerate [cytoplasm]. Genes: peg.619. EC 1.1.1.95
- Shikimate:NADP+ 3-oxidoreductase (rxn01740): NADP(+) + shikimate <=> NADPH + H(+) + 3-dehydroshikimate [cytoplasm]. Genes: peg.1801. EC 1.1.1.25
- oxalosuccinate carboxy-lyase (2-oxoglutarate-forming) (rxn00199): (S)-oxalosuccinate + H(+) => 2-oxoglutarate + CO2 [cytoplasm]. Genes: peg.690. EC 1.1.1.42
- (R)-Glycerate:NADP+ oxidoreductase (rxn01281): (R)-glycerate + NADP(+) <=> NADPH + H(+) + 2-hydroxy-3-oxopropanoate [cytoplasm]. Genes: peg.2270. EC 1.1.1.60
- R07406 (rxn05116): (2S)-2-amino-3-oxo-4-(phosphonatooxy)butanoate(3-) + 2 H(+) => 3-amino-2-oxopropyl phosphate + CO2 [cytoplasm]. EC 1.1.1.262
- (R,R)-Butane-2,3-diol:NAD+ oxidoreductase (rxn02112): ACTN + NADH + H(+) <=> NAD(+) + (R,R)-butane-2,3-diol [cytoplasm]. Genes: peg.919 and peg.920. EC 1.1.1.4
- 4-methyl-3-oxo-hexanoyl-ACP:NADP+ oxidoreductase (rxn05360): 4-methyl-3-hydroxy-hexanoyl-ACP + NADP(+) <=> 4-methyl-3-oxo-hexanoyl-ACP + NADPH [cytoplasm]. Genes: peg.794. EC 1.1.1.0
- 6-methyl-3-oxo-octanoyl-ACP:NADP+ oxidoreductase (rxn05364): 6-methyl-3-hydroxy-octanoyl-ACP + NADP(+) <=> 6-methyl-3-oxo-octanoyl-ACP + NADPH [cytoplasm]. Genes: peg.794. EC 1.1.1.0
- 8-methyl-3-oxo-decanoyl-ACP:NADP+ oxidoreductase (rxn05368): 8-methyl-3-hydroxy-decanoyl-ACP + NADP(+) <=> 8-methyl-3-oxo-decanoyl-ACP + NADPH [cytoplasm]. Genes: peg.794. EC 1.1.1.0
- 10-methyl-3-oxo-dodecanoyl-ACP:NADP+ oxidoreductase (rxn05372): NADP(+) + 10-methyl-3-hydroxy-dodecanoyl-ACP <=> NADPH + 10-methyl-3-oxo-dodecanoyl-ACP [cytoplasm]. Genes: peg.794. EC 1.1.1.0
- 12-methyl-3-oxo-tetra-decanoyl-ACP:NADP+ oxidoreductase (rxn05376): NADP(+) + 12-methyl-3-hydroxy-tetra-decanoyl-ACP <=> NADPH + 12-methyl-3-oxo-tetra-decanoyl-ACP [cytoplasm]. Genes: peg.794. EC 1.1.1.0
- 14-methyl-3-oxo-hexa-decanoyl-ACP:NADP+ oxidoreductase (rxn05380): NADP(+) + 14-methyl-3-hydroxy-hexa-decanoyl-ACP <=> NADPH + 14-methyl-3-oxo-hexa-decanoyl-ACP [cytoplasm]. Genes: peg.794. EC 1.1.1.0
- 5-methyl-3-oxo-hexanoyl-ACP:NADP+ oxidoreductase (rxn05385): 5-methyl-3-hydroxy-hexanoyl-ACP + NADP(+) <=> 5-methyl-3-oxo-hexanoyl-ACP + NADPH [cytoplasm]. Genes: peg.794. EC 1.1.1.0
- 7-methyl-3-oxo-octanoyl-ACP:NADP+ oxidoreductase (rxn05389): 7-methyl-3-hydroxy-octanoyl-ACP + NADP(+) <=> 7-methyl-3-oxo-octanoyl-ACP + NADPH [cytoplasm]. Genes: peg.794. EC 1.1.1.0
- 9-methyl-3-oxo-decanoyl-ACP:NADP+ oxidoreductase (rxn05393): 9-methyl-3-hydroxy-decanoyl-ACP + NADP(+) <=> 9-methyl-3-oxo-decanoyl-ACP + NADPH [cytoplasm]. Genes: peg.794. EC 1.1.1.0
- 11-methyl-3-oxo-dodecanoyl-ACP:NADP+ oxidoreductase (rxn05397): NADP(+) + 11-methyl-3-hydroxy-dodecanoyl-ACP <=> NADPH + 11-methyl-3-oxo-dodecanoyl-ACP [cytoplasm]. Genes: peg.794. EC 1.1.1.0
- 13-methyl-3-oxo-tetra-decanoyl-ACP:NADP+ oxidoreductase (rxn05401): NADP(+) + 13-methyl-3-hydroxy-tetra-decanoyl-ACP <=> NADPH + 13-methyl-3-oxo-tetra-decanoyl-ACP [cytoplasm]. Genes: peg.794. EC 1.1.1.0
- 15-methyl-3-oxo-hexa-decanoyl-ACP:NADP+ oxidoreductase (rxn05405): NADP(+) + 15-methyl-3-hydroxy-hexa-decanoyl-ACP <=> NADPH + 15-methyl-3-oxo-hexa-decanoyl-ACP [cytoplasm]. Genes: peg.794. EC 1.1.1.0
- 4-methyl-3-oxo-pentanoyl-ACP:NADP+ oxidoreductase (rxn05410): 4-methyl-3-hydroxy-pentanoyl-ACP + NADP(+) <=> 4-methyl-3-oxo-pentanoyl-ACP + NADPH [cytoplasm]. Genes: peg.794. EC 1.1.1.0
- 6-methyl-3-oxo-heptanoyl-ACP:NADP+ oxidoreductase (rxn05414): 6-methyl-3-hydroxy-heptanoyl-ACP + NADP(+) <=> 6-methyl-3-oxo-heptanoyl-ACP + NADPH [cytoplasm]. Genes: peg.794. EC 1.1.1.0
- 8-methyl-3-oxo-nonanoyl-ACP:NADP+ oxidoreductase (rxn05418): 8-methyl-3-hydroxy-nonanoyl-ACP + NADP(+) <=> 8-methyl-3-oxo-nonanoyl-ACP + NADPH [cytoplasm]. Genes: peg.794. EC 1.1.1.0
- 10-methyl-3-oxo-undecanoyl-ACP:NADP+ oxidoreductase (rxn05422): NADP(+) + 10-methyl-3-hydroxy-undecanoyl-ACP <=> NADPH + 10-methyl-3-oxo-undecanoyl-ACP [cytoplasm]. Genes: peg.794. EC 1.1.1.0
- 12-methyl-3-oxo-tridecanoyl-ACP:NADP+ oxidoreductase (rxn05426): NADP(+) + 12-methyl-3-hydroxy-tridecanoyl-ACP <=> NADPH + 12-methyl-3-oxo-tridecanoyl-ACP [cytoplasm]. Genes: peg.794. EC 1.1.1.0
- 14-methyl-3-oxo-pentadecanoyl-ACP:NADP+ oxidoreductase (rxn05430): NADP(+) + 14-methyl-3-hydroxy-pentadecanoyl-ACP <=> NADPH + 14-methyl-3-oxo-pentadecanoyl-ACP [cytoplasm]. Genes: peg.794. EC 1.1.1.0
- 3-Hydroxyoctodecanoyl-ACP:NADP+ oxidoreductase (rxn05461): 3-Hydroxyoctodecanoyl-ACP + NADP(+) <=> 3-Oxooctodecanoyl-ACP + NADPH [cytoplasm]. Genes: peg.794. EC 1.1.1.0
- (R)-Mevalonate:NADP+ oxidoreductase (CoA acylating) (rxn01501): (3S)-3-hydroxy-3-methylglutaryl-CoA + 2 NADPH + 2 H(+) => CoA + (R)-mevalonate + 2 NADP(+) [cytoplasm]. Genes: peg.1612. EC 1.1.1.34
- D-Mannonate:NAD+ 5-oxidoreductase (rxn01775): NADH + beta-D-fructuronic acid <=> D-mannonate + NAD(+) [cytoplasm]. Genes: peg.1674. EC 1.1.1.57
- dTDP-6-deoxy-L-mannose:NADP+ 4-oxidoreductase (rxn02003): dTDP-4-dehydro-beta-L-rhamnose + NADPH + H(+) <=> dTDP-beta-L-rhamnose + NADP(+) [cytoplasm]. Genes: peg.207. EC 1.1.1.133
- L-histidinal:NAD+ oxidoreductase (rxn00863): L-histidine + NADH + 2 H(+) <=> NAD(+) + L-histidinal + H2O [cytoplasm]. Genes: peg.1244. EC 1.1.1.23
- L-Histidinol:NAD+ oxidoreductase (rxn02159): L-histidinol + NAD(+) <=> NADH + H(+) + L-histidinal [cytoplasm]. Genes: peg.1244. EC 1.1.1.23
- 2,3-Dihydroxy-3-methylbutanoate:NADP+ oxidoreductase (isomerizing) (rxn02186): (2S)-2-acetolactate + NADPH + H(+) <=> NADP(+) + (2R)-2,3-dihydroxy-3-methylbutanoate [cytoplasm]. Genes: peg.1261. EC 1.1.1.86
- IMP:NAD+ oxidoreductase (rxn00834): IMP + NAD(+) + H2O <=> XMP + NADH + H(+) [cytoplasm]. Genes: peg.228. EC 1.1.1.205
- (R)-2,3-Dihydroxy-3-methylpentanoate:NADP+ oxidoreductase (isomerizing) (rxn03435): (R)-3-hydroxy-3-methyl-2-oxopentanoate + NADPH + H(+) <=> (2R,3R)-2,3-dihydroxy-3-methylpentanoate + NADP(+) [cytoplasm]. Genes: peg.1261. EC 1.1.1.86
- 2-Acetolactate methylmutase (rxn02187): (2S)-2-acetolactate <=> 3-hydroxy-3-methyl-2-oxobutanoate [cytoplasm]. Genes: peg.1261. EC 1.1.1.86, 5.4.99.3
- beta-D-Glucose-6-phosphate:NADP+ 1-oxoreductase (rxn01975): 6-phospho-D-glucono-1,5-lactone + NADPH + H(+) <=> beta-D-glucose 6-phosphate + NADP(+) [cytoplasm]. Genes: peg.2275. EC 1.1.1.49
- Isocitrate:NADP+ oxidoreductase (rxn01387): (S)-oxalosuccinate + NADPH + H(+) <=> NADP(+) + isocitrate(3-) [cytoplasm]. Genes: peg.690. EC 1.1.1.42
- (S)-2-Aceto-2-hydroxybutanoate:NADP+ oxidoreductase (isomerizing) (rxn03436): (R)-3-hydroxy-3-methyl-2-oxopentanoate <=> (S)-2-ethyl-2-hydroxy-3-oxobutanoate [cytoplasm]. Genes: peg.1261. EC 1.1.1.86, 5.4.99.3
- sn-Glycerol-3-phosphate:(acceptor) 2-oxidoreductase (rxn00616): FADH2 + 2 H(+) + dihydroxyacetone phosphate <=> FAD + sn-glycerol 3-phosphate [cytoplasm]. Genes: peg.1280. EC 1.1.5.3
- Acetoin:NAD+ oxidoreductase (rxn01685): ACTN + NAD(+) <=> NADH + diacetyl + H(+) [cytoplasm]. Genes: peg.920. EC 1.1.1.304
- (S)-malate:NAD+ oxidoreductase (decarboxylating) (rxn00159): (S)-malate + NAD(+) => NADH + CO2 + pyruvate [cytoplasm]. Genes: peg.922. EC 1.1.1.38
- L-Arabitol:NADP+ 1-oxidoreductase (rxn01291): L-arabinose + NADPH + H(+) <=> NADP(+) + L-arabinitol [cytoplasm]. Genes: peg.341 or peg.276. EC 1.1.1.21
- (S)-Lactaldehyde:NADP+ oxidoreductase (rxn01618): NADP(+) + (S)-lactaldehyde <=> NADPH + H(+) + methylglyoxal [cytoplasm]. Genes: peg.1561. EC 1.1.1.283
- D-Mannitol-1-phosphate:NAD+ 5-oxidoreductase (rxn00546): beta-D-fructose 6-phosphate + NADH + H(+) <=> D-mannitol 1-phosphate + NAD(+) [cytoplasm]. Genes: peg.25. EC 1.1.1.17
- D-glucose-6-phosphate:NADP+ 1-oxidoreductase (rxn00604): 6-phospho-D-glucono-1,5-lactone + NADPH + H(+) <=> D-glucose 6-phosphate + NADP(+) [cytoplasm]. Genes: peg.2275. EC 1.1.1.49
- 5-amino-6-(5-phosphoribitylamino)uracil:NADP+ 1'-oxidoreductase (rxn02474): 5-Amino-6--5-phosphoribitylaminouracil + NADP(+) <=> 5-Amino-6--5-phosphoribosylaminouracil + NADPH + H(+) [cytoplasm]. Genes: peg.1016. EC 1.1.1.193
- sn-Glycerol-3-phosphate:NAD+ 2-oxidoreductase (rxn00611): NADH + H(+) + dihydroxyacetone phosphate <=> NAD(+) + sn-glycerol 3-phosphate [cytoplasm]. Genes: peg.1373. EC 1.1.1.94, 1.1.1.8
- sn-glycerol 3-phosphate:ubiquinone-8 oxidoreductase (rxn08556): ubiquinone-8 + sn-glycerol 3-phosphate => ubiquinol-8 + dihydroxyacetone phosphate [cytoplasm]. Genes: peg.1280. EC 1.1.5.3
- glycerol-3-phosphate dehydrogenase (menaquinone-8) (rxn08557): menaquinone-8 + sn-glycerol 3-phosphate => menaquinol-8 + dihydroxyacetone phosphate [cytoplasm]. Genes: peg.1280. EC 1.1.99.5
- Glycerol:NAD+ oxidoreductase (rxn00763): NADH + D-glyceraldehyde + H(+) <=> NAD(+) + glycerol [cytoplasm]. Genes: peg.2210. EC 1.1.1.1
- ethanol:NAD+ oxidoreductase (rxn00543): ethanol + NAD(+) <=> NADH + H(+) + acetaldehyde [cytoplasm]. Genes: peg.2210. EC 1.1.1.1, 1.1.1.284
- R03758 (rxn02666): (2S)-2-amino-3-oxobutanoate + H(+) => aminoacetone + CO2 [cytoplasm]. EC 1.1.1.381
- (R)-Pantoate:NADP+ 2-oxidoreductase (rxn01790): NADP(+) + (R)-pantoate <=> NADPH + H(+) + 2-dehydropantoate [cytoplasm]. Genes: peg.1261 or peg.1358. EC 1.1.1.169, 1.1.1.86
- sn-Glycerol-3-phosphate:NADP+ 2-oxidoreductase (rxn00612): NADP(+) + sn-glycerol 3-phosphate <=> NADPH + H(+) + dihydroxyacetone phosphate [cytoplasm]. Genes: peg.1373. EC 1.1.1.94
- anaerobic glycerol-3-phosphate dehydrogenase (rxn08558): sn-glycerol 3-phosphate + 2-demethylmenaquinone-8 => 2-demethylmenaquinol-8 + dihydroxyacetone phosphate [cytoplasm]. Genes: peg.1280. EC 1.1.5.3
